Cyanoamino acid metabolism - Halobacillus mangrovi
KEGG pathway hmn00460
Organism: Halobacillus mangrovi (Prokaryotes > Bacteria > Bacilli > Halobacillus)
Genes are placed on KEGG's reference pathway by orthology. The organism may not use every step.
Class: Metabolism > Metabolism of other amino acids

## Reactions
  L-Asparagine => L-Aspartate. L-Asparagine + H2O <=> L-Aspartate + Ammonia (R00485, EC 3.5.1.1). Catalysed by L-asparaginase: HM131_10430.
  3-Cyano-L-alanine => gamma-Glutamyl-beta-cyanoalanine. 3-Cyano-L-alanine + L-Glutamate <=> gamma-Glutamyl-beta-cyanoalanine + H2O (R03970, EC 2.3.2.2). Catalysed by gamma-glutamyltranspeptidase / glutathione hydrolase: HM131_03820, HM131_05880, HM131_17950.
  3-Aminopropiononitrile => gamma-Glutamyl-beta-aminopropiononitrile. 3-Aminopropiononitrile + L-Glutamate <=> gamma-Glutamyl-beta-aminopropiononitrile + H2O (R03971, EC 2.3.2.2). Catalysed by gamma-glutamyltranspeptidase / glutathione hydrolase: HM131_03820, HM131_05880, HM131_17950.
  Dhurrin => (S)-4-Hydroxymandelonitrile. Dhurrin + H2O <=> (S)-4-Hydroxymandelonitrile + beta-D-Glucose (R10035, EC 3.2.1.21). Catalysed by beta-glucosidase: HM131_06405; beta-glucosidase: HM131_13650.
  Glycine <=> L-Serine. 5,10-Methylenetetrahydrofolate + Glycine + H2O <=> Tetrahydrofolate + L-Serine (R00945, EC 2.1.2.1). Catalysed by glycine hydroxymethyltransferase: HM131_04125.
  Prunasin => Mandelonitrile. Prunasin + H2O <=> Mandelonitrile + D-Glucose (R02558, EC 3.2.1.21). Catalysed by beta-glucosidase: HM131_06405; beta-glucosidase: HM131_13650.
  Amygdalin => Prunasin. Prunasin + D-Glucose <=> Amygdalin + H2O (R02985, EC 3.2.1.21). Catalysed by beta-glucosidase: HM131_06405; beta-glucosidase: HM131_13650.
  Lotaustralin => (2R)-2-Hydroxy-2-methylbutanenitrile. Lotaustralin + H2O <=> (2R)-2-Hydroxy-2-methylbutanenitrile + beta-D-Glucose (R10039, EC 3.2.1.21). Catalysed by beta-glucosidase: HM131_06405; beta-glucosidase: HM131_13650.
  Linamarin => Acetone cyanohydrin. Linamarin + H2O <=> Acetone cyanohydrin + beta-D-Glucose (R10040, EC 3.2.1.21). Catalysed by beta-glucosidase: HM131_06405; beta-glucosidase: HM131_13650.
